L-fucose degradation in Brachyspira pilosicoli P43/6/78

Class: Carbohydrate degradation. Proteins placed by automatic annotation (unreviewed entries).

Sub-pathway: L-lactaldehyde and glycerone phosphate from L-fucose
Step 1 of 3: L-fucose isomerase (EC 5.3.1.25). Genes: fucI (BPP43_02430, A0A3B6VIQ5)
  L-fucose = L-fuculose [RHEA:17233]
